AGORA2 Anaerotruncus colihominis ERR1022453: Aminosugar metabolism
Organism: Anaerotruncus colihominis ERR1022453
20 reactions and 20 genes.

reaction | equation | compartment | EC | gene rule | PMID
N-acetylgalactosamine kinase (6-phosphate) | N-acetyl-D-galactosamine + ATP => N-Acetyl-D-galactosamine 6-phosphate + ADP + H+ | cytosol | 2.7.1.157 | - | -
N-acetylgalactosamine-6-phosphate amidohydrolase | N-Acetyl-D-galactosamine 6-phosphate + H2O => Acetate + D-galactosamine-6-phosphate | cytosol | 3.5.1.25 | - | -
Galactosamine-6-phosphate deaminase | D-galactosamine-6-phosphate + H2O => Ammonium + D-Tagatose 6-phosphate | cytosol | - | - | -
Hexosaminidase | N,N-diacetylchitobiose + H2O <=> 2 N-acetyl-D-glucosamine | cytosol | 3.2.1.52 | ERR1022453.contigs.RAST.CDS.2291 | -
N-Acetylglucosamine Kinase | N-acetyl-D-glucosamine + ATP => N-acetyl-D-glucosamine 6-phosphate(2-) + ADP + H+ | cytosol | 2.7.1.59 | - | -
N-Acetylglucosamine-6-Phosphate Deacetylase | N-acetyl-D-glucosamine 6-phosphate(2-) + H2O => Acetate + D-Glucosamine 6-phosphate | cytosol | 3.5.1.25 | ERR1022453.contigs.RAST.CDS.1053 | -
Glucosamine-6-Phosphate Deaminase | D-Glucosamine 6-phosphate + H2O => D-Fructose 6-phosphate + Ammonium | cytosol | 3.5.99.6 | ERR1022453.contigs.RAST.CDS.1063 or ERR1022453.contigs.RAST.CDS.1052 | -
Glutamine-Fructose-6-Phosphate Transaminase | D-Fructose 6-phosphate + L-glutamine => D-Glucosamine 6-phosphate + L-glutamate | cytosol | 2.6.1.16 | ERR1022453.contigs.RAST.CDS.1754 | -
N-acetylmannosamine 6-phosphate epimerase | N-acetyl-D-mannosamine 6-phosphate(2-) <=> N-acetyl-D-glucosamine 6-phosphate(2-) | cytosol | 5.1.3.9 | ERR1022453.contigs.RAST.CDS.1965 | -
UDP-N-Acetylglucosamine Diphosphorylase | N-Acetyl-D-glucosamine 1-phosphate + H+ + UTP => Diphosphate + UDP-N-acetyl-alpha-D-glucosamine(2-) | cytosol | 2.7.7.23 | ERR1022453.contigs.RAST.CDS.3042 and ERR1022453.contigs.RAST.CDS.3042 | -
UDP-N-acetylglucosamine 2-epimerase | UDP-N-acetyl-alpha-D-glucosamine(2-) <=> UDP-N-acetyl-D-mannosamine | cytosol | 5.1.3.14 | ERR1022453.contigs.RAST.CDS.3629 | -
beta-1,4-N-acetylmannosaminyltransferase | UDP-N-acetyl-D-mannosamine + Undecaprenyl diphospho N-acetyl-glucosamine <=> N-Acetyl-beta-D-mannosaminyl-1,4-N-acetyl-D- glucosaminyldiphosphoundecaprenol + H+ + UDP | cytosol | 2.4.1.187 | - | -
UDP-N-acetyl-D-glucosamine 2-epimerase (Hydrolysis) | H2O + UDP-N-acetyl-alpha-D-glucosamine(2-) <=> N-acetyl-D-mannosamine + H+ + UDP | cytosol | 3.2.1.183, 5.1.3.14, 5.1.3.7 | ERR1022453.contigs.RAST.CDS.3629 | -
N-acetylneuraminate synthase | N-acetyl-D-mannosamine + H2O + Phosphoenolpyruvate => N-acetylneuraminate + phosphate | cytosol | 2.5.1.56, 4.1.3.19 | ERR1022453.contigs.RAST.CDS.3647 | -
N-Acetylneuraminate lyase | N-acetylneuraminate => N-acetyl-D-mannosamine + Pyruvate | cytosol | 4.1.3.3 | ERR1022453.contigs.RAST.CDS.167 or ERR1022453.contigs.RAST.CDS.1971 | -
N-Acetyl-D-Mannosamine Kinase | N-acetyl-D-mannosamine + ATP => N-acetyl-D-mannosamine 6-phosphate(2-) + ADP + H+ | cytosol | 2.7.1.60 | - | -
CMP Sialic Acid Synthase | N-acetylneuraminate + CTP => CMP-N-acetyl-beta-neuraminate(2-) + Diphosphate | cytosol | 2.7.7.43 | ERR1022453.contigs.RAST.CDS.3650 | -
UDP-N-Acetylglucosamine 4-Epimerase | UDP-N-acetyl-alpha-D-glucosamine(2-) <=> UDP-N-acetyl-D-galactosamine(2-) | cytosol | 5.1.3.7 | ERR1022453.contigs.RAST.CDS.2343 or ERR1022453.contigs.RAST.CDS.3125 or ERR1022453.contigs.RAST.CDS.2347 | -
UDP-N-acetylglucosamine 1-carboxyvinyltransferase (EC 2.5.1.7) | Phosphoenolpyruvate + UDP-N-acetyl-alpha-D-glucosamine(2-) <=> phosphate + UDP-N-acetyl-3-O-(1-carboxyvinyl)-D-glucosamine | cytosol | 2.5.1.7 | ERR1022453.contigs.RAST.CDS.3873 or ERR1022453.contigs.RAST.CDS.508 | -
UDPgalactopyranose mutase | UDP-D-galactose(2-) => UDP-D-galacto-1,4-furanose | cytosol | 5.4.99.9 | ERR1022453.contigs.RAST.CDS.2348 or ERR1022453.contigs.RAST.CDS.1784 or ERR1022453.contigs.RAST.CDS.3638 | -

Genes: ERR1022453.contigs.RAST.CDS.3647, ERR1022453.contigs.RAST.CDS.167, ERR1022453.contigs.RAST.CDS.1971, ERR1022453.contigs.RAST.CDS.1053, ERR1022453.contigs.RAST.CDS.2291, ERR1022453.contigs.RAST.CDS.1965, ERR1022453.contigs.RAST.CDS.3650, ERR1022453.contigs.RAST.CDS.1063, ERR1022453.contigs.RAST.CDS.1052, ERR1022453.contigs.RAST.CDS.1754, ERR1022453.contigs.RAST.CDS.3629, ERR1022453.contigs.RAST.CDS.2343, ERR1022453.contigs.RAST.CDS.3125, ERR1022453.contigs.RAST.CDS.2347, ERR1022453.contigs.RAST.CDS.3873, ERR1022453.contigs.RAST.CDS.508, ERR1022453.contigs.RAST.CDS.3042, ERR1022453.contigs.RAST.CDS.2348, ERR1022453.contigs.RAST.CDS.1784, ERR1022453.contigs.RAST.CDS.3638